UDP-alpha-D-glucuronate biosynthesis in Dokdonella fugitiva

Class: Nucleotide-sugar biosynthesis. Proteins placed by automatic annotation (unreviewed entries).

Sub-pathway: UDP-alpha-D-glucuronate from UDP-alpha-D-glucose
Step 1 of 1: UDP-glucose 6-dehydrogenase (EC 1.1.1.22). Genes: EV148_102190 (A0A4R2IDJ0), FHW12_002191 (A0A839ETY9)
  UDP-alpha-D-glucose + 2 NAD(+) + H2O = UDP-alpha-D-glucuronate + 2 NADH + 3 H(+) [RHEA:23596]
